Organism: Allosphingosinicella flava. Proteins placed by automatic annotation (unreviewed entries).

Sub-pathway: (R)-pantoate from 3-methyl-2-oxobutanoate
Step 1 of 2: 3-methyl-2-oxobutanoate hydroxymethyltransferase (EC 2.1.2.11). Genes: panB (IC614_06805, A0A7T2GHP4)
  (6R)-5,10-methylene-5,6,7,8-tetrahydrofolate + 3-methyl-2-oxobutanoate + H2O = 2-dehydropantoate + (6S)-5,6,7,8-tetrahydrofolate [RHEA:11824]
Step 2 of 2: 2-dehydropantoate 2-reductase (EC 1.1.1.169). Genes: IC614_11955 (A0A7T2LLY6)
  (R)-pantoate + NADP(+) = 2-dehydropantoate + NADPH + H(+) [RHEA:16233]

Sub-pathway: (R)-pantothenate from (R)-pantoate and beta-alanine
Step 1 of 1: pantoate--beta-alanine ligase (AMP-forming) (EC 6.3.2.1). Genes: panC (IC614_09660, A0A7T2GIQ9)
  (R)-pantoate + beta-alanine + ATP = (R)-pantothenate + AMP + diphosphate + H(+) [RHEA:10912]

Pathway: (R)-pantothenate biosynthesis (cofactor biosynthesis) in Allosphingosinicella flava.
